RNA biosynthesis > RNA polymerase III-dependent transcription > TFIIIc transcription factor complex > component TFC4/Tau131
Lactuca sativa, MapMan bin assignment (PLAZA 5.0)

Identifier: 15.4.4.4
Parent bin: RNA biosynthesis > RNA polymerase III-dependent transcription > TFIIIc transcription factor complex

Genes assigned to this bin (3):
- Lsat_1_v5_gn_0_35341
- Lsat_1_v5_gn_4_131841
- Lsat_1_v5_gn_6_14080
